A KEGG organism pathway
Organism: Austwickia sp. Fred_18-Q3-R57-64_BATAC.85v2 (Prokaryotes > Bacteria > Actinomycetota > Austwickia)
Derived from the reference map by orthology, which does not show that the pathway is active here.

Reaction sequence 1:
Step 1: UMP <=> UDP. ATP + UMP <=> ADP + UDP (R00158, EC 2.7.4.22). Catalysed by uridylate kinase: IPK37_00775.
Step 2: UDP <=> UTP. ATP + UDP <=> ADP + UTP (R00156, EC 2.7.4.6). Catalysed by nucleoside-diphosphate kinase: ndk (IPK37_15540).
Step 3: UTP => CTP. ATP + UTP + Ammonia <=> ADP + Orthophosphate + CTP (R00571, EC 6.3.4.2). Catalysed by CTP synthase: IPK37_19670. Alternatively: ATP + UTP + L-Glutamine + H2O <=> ADP + Orthophosphate + CTP + L-Glutamate (R00573, EC 6.3.4.2). Catalysed by CTP synthase: IPK37_19670.
Step 4: CTP <=> CDP. ATP + CDP <=> ADP + CTP (R00570, EC 2.7.4.6). Catalysed by nucleoside-diphosphate kinase: ndk.

Reaction sequence 2:
Step 1: L-Glutamine => Carbamoyl phosphate. 2 ATP + L-Glutamine + HCO3- + H2O <=> 2 ADP + Orthophosphate + L-Glutamate + Carbamoyl phosphate (R00575, EC 6.3.5.5). Catalysed by carbamoyl-phosphate synthase large subunit: carB (IPK37_19395); carbamoyl-phosphate synthase small subunit: carA (IPK37_19400).
Step 2: Carbamoyl phosphate => N-Carbamoyl-L-aspartate. Carbamoyl phosphate + L-Aspartate <=> Orthophosphate + N-Carbamoyl-L-aspartate (R01397, EC 2.1.3.2). Catalysed by aspartate carbamoyltransferase catalytic subunit: IPK37_19410.
Step 3: N-Carbamoyl-L-aspartate <=> (S)-Dihydroorotate. (S)-Dihydroorotate + H2O <=> N-Carbamoyl-L-aspartate (R01993, EC 3.5.2.3). Catalysed by dihydroorotase: IPK37_19405.
Step 4: (S)-Dihydroorotate <=> Orotate. (S)-Dihydroorotate + Fumarate <=> Orotate + Succinate (R01867, EC 1.3.98.1). Catalysed by dihydroorotate dehydrogenase (fumarate): IPK37_15620, IPK37_16900. Alternatively: (S)-Dihydroorotate + NAD+ <=> Orotate + H+ + NADH (R01869, EC 1.3.1.14). Catalysed by dihydroorotate dehydrogenase electron transfer subunit: IPK37_19390; dihydroorotate dehydrogenase (NAD+) catalytic subunit: IPK37_19385.
Step 5: Orotate + 5-Phospho-alpha-D-ribose 1-diphosphate <=> Orotidine 5'-phosphate. Orotidine 5'-phosphate + Diphosphate <=> Orotate + 5-Phospho-alpha-D-ribose 1-diphosphate (R01870, EC 2.4.2.10). Catalysed by orotate phosphoribosyltransferase: IPK37_10465.
Step 6: Orotidine 5'-phosphate => UMP. Orotidine 5'-phosphate <=> UMP + CO2 (R00965, EC 4.1.1.23). Catalysed by orotidine-5'-phosphate decarboxylase: pyrF (IPK37_19380).

Reaction sequence 3:
Step 1: UDP => dUDP. dUDP + Thioredoxin disulfide + H2O <=> Thioredoxin + UDP (R02018, EC 1.17.4.1). Catalysed by ribonucleoside-diphosphate reductase alpha chain: IPK37_15940.
Step 2: dUDP <=> dUTP. ATP + dUDP <=> ADP + dUTP (R02331, EC 2.7.4.6). Catalysed by nucleoside-diphosphate kinase: ndk.
Step 3: dUTP => dUMP. dUTP + H2O <=> dUMP + Diphosphate (R02100, EC 3.6.1.23). Catalysed by dUTP diphosphatase: dut (IPK37_18780).
Step 4: dUMP => dTMP. dUMP + 5,10-Methylenetetrahydrofolate <=> Dihydrofolate + dTMP (R02101, EC 2.1.1.45). Catalysed by thymidylate synthase: IPK37_15680.
Step 5: dTMP => dTDP. ATP + dTMP <=> ADP + dTDP (R02094, EC 2.7.4.9). Catalysed by dTMP kinase: tmk (IPK37_03355).
Step 6: dTDP <=> dTTP. ATP + dTDP <=> ADP + dTTP (R02093, EC 2.7.4.6). Catalysed by nucleoside-diphosphate kinase: ndk.

Reaction sequence 4:
Step 1: ADP => dADP. dADP + Thioredoxin disulfide + H2O <=> Thioredoxin + ADP (R02017, EC 1.17.4.1). Catalysed by ribonucleoside-diphosphate reductase alpha chain: IPK37_15940.
Step 2: dADP => dATP. ATP + dADP <=> ADP + dATP (R01137, EC 2.7.4.6). Catalysed by nucleoside-diphosphate kinase: ndk.
Step 3: New starting compound: GDP => dGDP. dGDP + Thioredoxin disulfide + H2O <=> GDP + Thioredoxin (R02019, EC 1.17.4.1). Catalysed by ribonucleoside-diphosphate reductase alpha chain: IPK37_15940.
Step 4: dGDP => dGTP. ATP + dGDP <=> ADP + dGTP (R01857, EC 2.7.4.6). Catalysed by nucleoside-diphosphate kinase: ndk.
Step 5: New starting compound: CDP => dCDP. dCDP + Thioredoxin disulfide + H2O <=> Thioredoxin + CDP (R02024, EC 1.17.4.1). Catalysed by ribonucleoside-diphosphate reductase alpha chain: IPK37_15940.
Step 6: dCDP <=> dCTP. ATP + dCDP <=> ADP + dCTP (R02326, EC 2.7.4.6). Catalysed by nucleoside-diphosphate kinase: ndk.
Step 7: New starting compound: UDP => dUDP. Reaction R02018 (IPK37_15940), as in step 1 of reaction sequence 3.
Step 8: dUDP <=> dUTP. Reaction R02331 (ndk), as in step 2 of reaction sequence 3.

Further reactions:
* 3-Ureidopropionate => beta-Alanine. 3-Ureidopropionate + H2O <=> beta-Alanine + CO2 + Ammonia (R00905, EC 3.5.1.6). Catalysed by beta-ureidopropionase / N-carbamoyl-L-amino-acid hydrolase: IPK37_14030.
* (R)-3-Ureidoisobutyrate => (R)-3-Amino-2-methylpropanoate. (R)-3-Ureidoisobutyrate + H2O <=> (R)-3-Amino-2-methylpropanoate + CO2 + Ammonia (R04666, EC 3.5.1.6). Catalysed by beta-ureidopropionase / N-carbamoyl-L-amino-acid hydrolase: IPK37_14030.
* Uracil => UMP. UMP + Diphosphate <=> Uracil + 5-Phospho-alpha-D-ribose 1-diphosphate (R00966, EC 2.4.2.9). Catalysed by uracil phosphoribosyltransferase: upp (IPK37_04125); pyrimidine operon attenuation protein / uracil phosphoribosyltransferase: pyrR (IPK37_19415).
* UMP => Uridine. UMP + H2O <=> Uridine + Orthophosphate (R00963, EC 3.1.3.5). Catalysed by 5'-nucleotidase: IPK37_11160; 5'-nucleotidase: IPK37_08965.
* dUMP => dUDP. ATP + dUMP <=> ADP + dUDP (R02098, EC 2.7.4.9). Catalysed by dTMP kinase: tmk.
* dUMP => Deoxyuridine. dUMP + H2O <=> Deoxyuridine + Orthophosphate (R02102, EC 3.1.3.5). Catalysed by 5'-nucleotidase: IPK37_11160; 5'-nucleotidase: IPK37_08965.
* Deoxyuridine <=> Uracil. Deoxyuridine + Orthophosphate <=> Uracil + 2-Deoxy-D-ribose 1-phosphate (R02484, EC 2.4.2.4). Catalysed by thymidine phosphorylase: IPK37_02255.
* dTMP => Thymidine. dTMP + H2O <=> Thymidine + Orthophosphate (R01569, EC 3.1.3.5). Catalysed by 5'-nucleotidase: IPK37_11160; 5'-nucleotidase: IPK37_08965.
* Thymidine <=> Thymine + 2-Deoxy-D-ribose 1-phosphate. Thymidine + Orthophosphate <=> Thymine + 2-Deoxy-D-ribose 1-phosphate (R01570, EC 2.4.2.4). Catalysed by thymidine phosphorylase: IPK37_02255.
* dTTP => dTMP. dTTP + H2O <=> dTMP + Diphosphate (R11323, EC 3.6.1.-). Catalysed by nucleoside triphosphate pyrophosphatase: maf (IPK37_02130).
* UTP => UMP. UTP + H2O <=> UMP + Diphosphate (R00662, EC 3.6.1.-). Catalysed by nucleoside triphosphate pyrophosphatase: maf.
* CTP => CMP. CTP + H2O <=> CMP + Diphosphate (R00515, EC 3.6.1.-). Catalysed by nucleoside triphosphate pyrophosphatase: maf.
* CMP => Cytidine. CMP + H2O <=> Cytidine + Orthophosphate (R00511, EC 3.1.3.5). Catalysed by 5'-nucleotidase: IPK37_11160; 5'-nucleotidase: IPK37_08965.
* CMP <=> CDP. ATP + CMP <=> ADP + CDP (R00512, EC 2.7.4.25). Catalysed by CMP/dCMP kinase: cmk (IPK37_17110).
* dCMP => dUMP. dCMP + H2O <=> dUMP + Ammonia (R01663, EC 3.5.4.12). Catalysed by dCMP deaminase: IPK37_13600.
* dCMP => Deoxycytidine. dCMP + H2O <=> Deoxycytidine + Orthophosphate (R01664, EC 3.1.3.5). Catalysed by 5'-nucleotidase: IPK37_11160; 5'-nucleotidase: IPK37_08965.
* dCMP <=> dCDP. ATP + dCMP <=> ADP + dCDP (R01665, EC 2.7.4.25). Catalysed by CMP/dCMP kinase: cmk.
* 2'-Deoxy-5-hydroxymethylcytidine-5'-diphosphate => 2'-Deoxy-5-hydroxymethylcytidine-5'-triphosphate. 2'-Deoxy-5-hydroxymethylcytidine-5'-diphosphate + ATP <=> 2'-Deoxy-5-hydroxymethylcytidine-5'-triphosphate + ADP (R00139, EC 2.7.4.6). Catalysed by nucleoside-diphosphate kinase: ndk.
* Deoxycytidine => Deoxyuridine. Deoxycytidine + H2O <=> Deoxyuridine + Ammonia (R02485, EC 3.5.4.5). Catalysed by cytidine deaminase: IPK37_02285.
* dCTP => dUTP. dCTP + H2O <=> dUTP + Ammonia (R02325, EC 3.5.4.13). Catalysed by dCTP deaminase: IPK37_04560.
* Cytidine => Uridine. Cytidine + H2O <=> Uridine + Ammonia (R01878, EC 3.5.4.5). Catalysed by cytidine deaminase: IPK37_02285.

Name of this pathway: Pyrimidine metabolism - Austwickia sp. Fred_18-Q3-R57-64_BATAC.85v2
KEGG pathway aus00240
Class: Metabolism > Nucleotide metabolism

Modules complete in this genome:
* Pyrimidine ribonucleotide biosynthesis, UMP => UDP/UTP,CDP/CTP (M00052)
